Organism: Pelobacter propionicus DSM 2379, genome GCF_000015045.1 (Thermodesulfobacteriota); 4 of 11 orthologous groups of one pathway present.

- SsnA, Cytosine deaminase (COG0402; EC 3.5.4.1): PPRO_RS16955 (WP_011737218.1, 428 aa)
- Upp, Uracil phosphoribosyltransferase (COG0035; EC 2.4.2.9): PPRO_RS04635 (WP_011734883.1, 208 aa)
- PyrR, Uracil phosphoribosyltransferase (COG2065; EC 2.4.2.9): PPRO_RS12500 (WP_041532313.1, 178 aa)
- NrdA, Ribonucleotide reductase alpha subunit (COG0209; EC 1.17.4.1): PPRO_RS12350 (WP_011736359.1, 744 aa)
Not found in this genome: Cdd (COG0295), Udk (COG0572), DeoA (COG0213), NrdB (COG0208), Tdk (COG1435), Udp (COG2820), URH1 (COG1957)

Pathway or system: Pyrimidine salvage.
